RNA biosynthesis > RNA polymerase II-dependent transcription > transcription co-activation > MEDIATOR complex > tail module > component MED23
Selaginella moellendorffii, MapMan bin assignment (PLAZA 5.0)

Identifier: 15.3.4.4.3.7
Parent bin: RNA biosynthesis > RNA polymerase II-dependent transcription > transcription co-activation > MEDIATOR complex > tail module

Genes assigned to this bin (1):
- SMO364G0727
